phosphatidylinositol biosynthesis II (eukaryotes)

Organism: Zea mays CML322
Source: MaizeGDB_E2P2_CML322 E2P2 pathway table (computationally predicted pathway/genome database)

Steps:
1. a CDP-diacylglycerol + myo-inositol => a 1-phosphatidyl-1D-myo-inositol + CMP + H+ (EC 2.7.8.11; 2.7.8.11-RXN)
   enzyme: CDP-diacylglycerol--inositol 3-phosphatidyltransferase, encoded by Zm00025ab285670, Zm00025ab404800

Genes (2): Zm00025ab285670, Zm00025ab404800

Identifier: PWY-7625
Synonyms: L-1-phosphatidyl-inositol biosynthesis II (eukaryotes)
Pathway class: Phosphatidylinositol Biosynthesis
Linked pathways: a CDP-diacylglycerol -> CDP-diacylglycerol biosynthesis I; myo-inositol -> myo-inositol biosynthesis
Evidence in the reference record: computational

Summary (from the reference record of this pathway):
L-1-phosphatidylinositols (PI) are glycerophospholipids that serve as a a minor component in the cytosolic side of eukaryotic cell membranes. Phosphatidylinositol lipids are known as inositides or phosphoinositides. The most common fatty acids of mammalian phosphatidylinositols are stearate in the sn-1 position and arachidonate in the sn-2 position. In eukaryotes PI is synthsized from myo-inositol and a CDP-diacylglycerol in a single step, catalyzed by the enzyme phosphatidylinositol synthase. Bacteria do not possess this enzyme. Instead, they use two enzymes - phosphatidylinositol phosphate synthase, which uses 1D-myo-inositol 3-monophosphate rather than myo-inositol as a substrate, and a phosphatase (see phosphatidylinositol biosynthesis I (bacteria)) [PMID 20798167].
